Organism: Drosophila melanogaster

Ligands in cell-cell communication lists:
1. BthD (Selenoprotein BthD): listed by FlyPhoneDB2; other; low rank; prediction
2. Ilp8: listed by FlyPhoneDB2; other; low rank; prediction

Receptor: CG13937